L-arginine biosynthesis in Solidesulfovibrio carbinoliphilus subsp. oakridgensis

Class: Amino-acid biosynthesis. Proteins placed by automatic annotation (unreviewed entries).

Sub-pathway: N(2)-acetyl-L-ornithine from L-glutamate
Step 1 of 4: amino-acid N-acetyltransferase (EC 2.3.1.1); glutamate N-acetyltransferase (EC 2.3.1.35). Genes: argJ (DFW101_1756, G7Q942)
  L-glutamate + acetyl-CoA = N-acetyl-L-glutamate + CoA + H(+) [RHEA:24292]
  N(2)-acetyl-L-ornithine + L-glutamate = N-acetyl-L-glutamate + L-ornithine [RHEA:15349]
Step 2 of 4: acetylglutamate kinase (EC 2.7.2.8). Genes: argB (DFW101_2980, G7Q5H9)
  N-acetyl-L-glutamate + ATP = N-acetyl-L-glutamyl 5-phosphate + ADP [RHEA:14629]
Step 3 of 4: N-acetyl-gamma-glutamyl-phosphate reductase (EC 1.2.1.38). Genes: argC (DFW101_2299, G7QAW3)
  N-acetyl-L-glutamate 5-semialdehyde + phosphate + NADP(+) = N-acetyl-L-glutamyl 5-phosphate + NADPH + H(+) [RHEA:21588]
Step 4 of 4: acetylornithine transaminase (EC 2.6.1.11). Genes: argD (DFW101_2362, G7Q543)
  N(2)-acetyl-L-ornithine + 2-oxoglutarate = N-acetyl-L-glutamate 5-semialdehyde + L-glutamate [RHEA:18049]

Sub-pathway: carbamoyl phosphate from bicarbonate
Step 1 of 1: carbamoyl-phosphate synthase (glutamine-hydrolyzing) (EC 6.3.5.5). Genes: carA (DFW101_0655, G7QE16)
  hydrogencarbonate + L-glutamine + 2 ATP + H2O = carbamoyl phosphate + L-glutamate + 2 ADP + phosphate + 2 H(+) [RHEA:18633]
  L-glutamine + H2O = L-glutamate + NH4(+) [RHEA:15889]
Step 1 of 1: carbamoyl-phosphate synthase (glutamine-hydrolyzing) (EC 6.3.5.5); carbamoyl-phosphate synthase (ammonia) (EC 6.3.4.16). Genes: carB (DFW101_0631, G7QDZ2)
  hydrogencarbonate + L-glutamine + 2 ATP + H2O = carbamoyl phosphate + L-glutamate + 2 ADP + phosphate + 2 H(+) [RHEA:18633]
  hydrogencarbonate + NH4(+) + 2 ATP = carbamoyl phosphate + 2 ADP + phosphate + 2 H(+) [RHEA:18029]

Sub-pathway: L-arginine from L-ornithine and carbamoyl phosphate
Step 2 of 3: argininosuccinate synthase (EC 6.3.4.5). Genes: argG (DFW101_0997, G7Q4E3)
  L-citrulline + L-aspartate + ATP = 2-(N(omega)-L-arginino)succinate + AMP + diphosphate + H(+) [RHEA:10932]
Step 3 of 3: argininosuccinate lyase (EC 4.3.2.1). Genes: argH (DFW101_0996, G7Q4E2)
  2-(N(omega)-L-arginino)succinate = fumarate + L-arginine [RHEA:24020]
